LPS O-antigen biosynthesis in Dyella solisilvae

Class: Bacterial outer membrane biogenesis. Proteins placed by automatic annotation (unreviewed entries).

Member: dTDP-4-dehydrorhamnose reductase (EC 1.1.1.133). Genes: rfbD (DVT68_06530, A0A370KCR5)
  dTDP-beta-L-rhamnose + NADP(+) = dTDP-4-dehydro-beta-L-rhamnose + NADPH + H(+) [RHEA:21796]
